A KEGG organism pathway
Organism: Clostridioides difficile 630 (Prokaryotes > Bacteria > Clostridia > Clostridioides)
Projected from a reference pathway through KEGG orthologs, so not all of it need apply to this organism.

## Genes
* secY (CDIF630_00159): preprotein translocase SecY subunit [K03076]
* secE (CDIF630_00124): preprotein translocase SecE subunit [K03073]
* secG (CDIF630_03461): protein-export membrane protein SecG [K03075]
* CDIF630_03066: preprotein translocase, yajc subunit [K03210]
* yidC (CDIF630_04008): membrane protein insertase YidC [K03217]
* secA1 (CDIF630_00260): protein translocase subunit SecA1 [K03070; EC 7.4.2.8]
* secA2 (CDIF630_03055): protein translocase subunit secA 2 [K03070; EC 7.4.2.8]
* ffh (CDIF630_01405): signal recognition particle protein [K03106; EC 3.6.5.4]
* CDIF630_00028: Bacteria_large_SRP [K01983]
* ftsY (CDIF630_01403): signal recognition particle receptor [K03110]
* spsB1 (CDIF630_00667): signal peptidase IB [K03100; EC 3.4.21.89]
* spsB2 (CDIF630_00668): signal peptidase IB [K03100; EC 3.4.21.89]
* spsB3 (CDIF630_01487): signal peptidase IB [K03100; EC 3.4.21.89]
* CDIF630_02107: putative lipoprotein signal peptidase [K03101; EC 3.4.23.36]
* lspA (CDIF630_02851): lipoprotein signal peptidase [K03101; EC 3.4.23.36]

This pathway is Protein export - Clostridioides difficile 630.
KEGG pathway pdc03060
Class: Genetic Information Processing > Folding, sorting and degradation

The protein export is the active transport of proteins from the cytoplasm to the exterior of the cell, or to the periplasmic compartment in Gram-negative bacteria. The sec dependent pathway is the general protein export system that transports newly synthesized proteins into or across the cell membrane. The translocation channel is formed from a conserved trimeric membrane protein complex, called the Sec61/SecY complex. The twin-arginine translocation (Tat) pathway is another protein transport system that transports folded proteins in bacteria, archaea, and chloroplasts. Many Tat systems comprise three functionally different membrane proteins, TatA, TatB, and TatC, but TatA and TatE seem to have overlapping functions, with TatA having by far the more important role.
